One subsystem of 187982.4 (emmamglass/ProbioticsAndWomensHealth), a genome-scale metabolic model of Amycolatopsis palatopharyngis: 4 reactions and 5 genes.
The model file names no subsystems; reactions are grouped by the subsystem or pathway that their identifiers have in BiGG, VMH, KEGG or MetaCyc, so a group may be only a fragment of its pathway.
The model names genes by KEGG entries, such as ams:AMIS_50590. These are probably homologs, not this organism's own genes.

reaction | equation | compartment | EC | gene rule | PMID
rxn04480 | Pyridoxamine phosphate + dTDP 1-ester with (6R)-5,6-dihydro-4-hydroxy-6-methyl-5-oxo-2H-pyran ⇌ dTDP-3-amino-2,3,6-trideoxy-D-threo-hexopyranos-4-ulose + Pyridoxal phosphate | cytosol | - | ams:AMIS_50590 | -
rxn04476 | dTDP-3-amino-2,3,6-trideoxy-D-threo-hexopyranos-4-ulose + S-Adenosyl-L-methionine → dTDP-3-amino-2,3,6-trideoxy-C-methyl-D-erythro-hexopyranos-4-ulose + S-Adenosyl-homocysteine + H+ | cytosol | - | ahm:TL08_05820 | -
rxn04477 | dTDP-3-amino-2,3,6-trideoxy-C-methyl-D-erythro-hexopyranos-4-ulose ⇌ dTDP-L-4-oxovancosamine | cytosol | - | ag:AAG13911 or amq:AMETH_5764 | -
rxn04478 | NADPH + H+ + dTDP-L-4-oxovancosamine ⇌ dTDP-L-epivancosamine + NADP | cytosol | - | aja:AJAP_32025 | -

Subsystem: Biosynthesis of vancomycin group antibiotics